Organism: Galbibacter orientalis DSM 19592. Proteins placed by automatic annotation (unreviewed entries).

Sub-pathway: malonyl-CoA from acetyl-CoA
Step 1 of 1: biotin carboxylase (EC 6.3.4.14). Genes: JoomaDRAFT_1138 (I3C3G4)
  N(6)-biotinyl-L-lysyl-[protein] + hydrogencarbonate + ATP = N(6)-carboxybiotinyl-L-lysyl-[protein] + ADP + phosphate + H(+) [RHEA:13501]
Step 1 of 1: acetyl-CoA carboxytransferase (EC 2.1.3.15). Genes: accD (JoomaDRAFT_1853, I3C5F9), accA (JoomaDRAFT_2214, I3C6F9)
  N(6)-carboxybiotinyl-L-lysyl-[protein] + acetyl-CoA = N(6)-biotinyl-L-lysyl-[protein] + malonyl-CoA [RHEA:54728]

Pathway: malonyl-CoA biosynthesis (lipid metabolism) in Galbibacter orientalis DSM 19592.
